Phenylalanine, tyrosine and tryptophan biosynthesis in Natrinema sp. (strain J7-2)
Subsystem of Path2Models BMID000000142791, a genome-scale metabolic model of Natrinema sp. (strain J7-2). It holds 28 reactions and 23 genes.
The model assigns no subsystems; reactions are grouped by the KEGG pathway of their KEGG reaction, so a group may be only a fragment of its pathway. Arrows are two-way because the pipeline did not curate directions.

reaction | equation | compartment | EC | gene rule | PMID
MNXR5139_i: L-serine hydro-lyase [adding 1-C-(indol-3-yl)glycerol 3-phosphate; L-tryptophan and glyceraldehyde-3-phosphate-forming] | H2O + D-glyceraldehyde 3-phosphate + L-tryptophan zwitterion <-> L-serine + (1S,2R)-1-C-(indol-3-yl)glycerol 3-phosphate(2-) | intracellular | 4.2.1.20 | NJ7G_2589 or NJ7G_4132 or NJ7G_4133 | -
MNXR5141_i: (1S,2R)-1-C-(indol-3-yl)glycerol 3-phosphate D-glyceraldehyde-3-phosphate-lyase | indole + D-glyceraldehyde 3-phosphate <-> (1S,2R)-1-C-(indol-3-yl)glycerol 3-phosphate(2-) | intracellular | 4.1.2.8, 4.2.1.20 | NJ7G_4133 | -
MNXR3091_i: 1-(2-Carboxyphenylamino)-1-deoxy-D-ribulose-5-phosphate carboxy-lyase(cyclizing) | H(+) + 1-(2-carboxylatophenylamino)-1-deoxy-D-ribulose 5-phosphate(3-) <-> CO(2) + H2O + (1S,2R)-1-C-(indol-3-yl)glycerol 3-phosphate(2-) | intracellular | 4.1.1.48 | NJ7G_4131 | -
MNXR4404_i: prephenate hydro-lyase (decarboxylating; phenylpyruvate-forming) | H(+) + prephenate <-> CO(2) + H2O + keto-phenylpyruvate | intracellular | 1.3.1.12, 4.2.1.51, 4.2.1.91 | NJ7G_0071 | -
MNXR8552_i: L-arogenate hydro-lyase (decarboxylating; L-phenylalanine-forming) | H(+) + L-arogenate(1-) <-> CO(2) + H2O + L-phenylalanine | intracellular | 4.2.1.51, 4.2.1.91 | NJ7G_0071 | -
MNXR4402_i: Prephenate:NAD+ oxidoreductase(decarboxylating) | prephenate + NAD(+) <-> NADH(2-) + CO(2) + 3-(4-hydroxyphenyl)pyruvate | intracellular | 1.3.1.12, 1.3.1.43, 1.3.1.52 | NJ7G_3764 | -
MNXR32524_i: L-tyrosine:2-oxoglutarate aminotransferase | 2-oxoglutarate + L-tyrosine zwitterion <-> 3-(4-hydroxyphenyl)pyruvate + L-glutamate | intracellular | 2.6.1.1, 2.6.1.5, 2.6.1.57, 2.6.1.9 | NJ7G_1211 or NJ7G_3742 or NJ7G_0770 | -
MNXR4403_i: Prephenate:NADP+ oxidoreductase(decarboxylating) | CO(2) + 3-(4-hydroxyphenyl)pyruvate + NADPH <-> NADP(+) + prephenate | intracellular | 1.3.1.13, 1.3.1.43 | NJ7G_3764 | -
MNXR55917_i: Shikimate:NADP+ 3-oxidoreductase | H(+) + NADPH + 3-Dehydroshikimate <-> NADP(+) + shikimate | intracellular | 1.1.1.25, 1.1.1.282 | NJ7G_4081 | -
MNXR4842_i: ATP:shikimate 3-phosphotransferase | H(+) + 3-phosphoshikimate + ADP <-> ATP + shikimate | intracellular | 2.7.1.71 | NJ7G_1533 | -
MNXR59365_i: Shikimate:pyrroloquinoline-quinone 3-oxidoreductase | 3-Dehydroshikimate + pyrroloquinoline quinol(3-) <-> pyrroloquinoline quinone + shikimate | intracellular | 1.1.5.8, 1.1.99.25 | NJ7G_4081 | -
MNXR56274_i: shikimate:NAD+ 3-oxidoreductase | H(+) + NADH(2-) + 3-Dehydroshikimate <-> shikimate + NAD(+) | intracellular | 1.1.1.-, 1.1.1.25, 1.1.1.282 | NJ7G_4081 | -
MNXR18224_i: R08569 | H2O + 2-amino-2,3,7-trideoxy-D-lyxo-hept-6-ulosonate + NAD(+) <-> H(+) + NADH(2-) + NH4(+) + (-)-3-dehydroquinate | intracellular | 1.4.1.-, 1.4.1.24 | NJ7G_4142 | -
MNXR55233_i: 3-Dehydroquinate hydro-lyase | H2O + 3-Dehydroshikimate <-> (-)-3-dehydroquinate | intracellular | 4.2.1.10 | NJ7G_4144 | -
MNXR7121_i: L-phenylalanine:NAD+ oxidoreductase (deaminating) | H2O + NAD(+) + L-phenylalanine <-> H(+) + NADH(2-) + NH4(+) + keto-phenylpyruvate | intracellular | 1.4.1.20, 1.4.1.9 | NJ7G_0770 or NJ7G_1211 or NJ7G_3742 | -
MNXR729_i: chorismate pyruvate-lyase (amino-accepting; anthranilate-forming) | H(+) + anthranilate + H2O + pyruvate <-> NH4(+) + chorismate(2-) | intracellular | 4.1.3.27 | NJ7G_1565 or NJ7G_1566 or NJ7G_4083 or NJ7G_4084 | -
MNXR1160_i: 5-O-(1-Carboxyvinyl)-3-phosphoshikimate phosphate-lyase (chorismate-forming) | chorismate(2-) + phosphate <-> 5-O-(1-carboxylatovinyl)-3-phosphonatoshikimate | intracellular | 4.2.3.5 | NJ7G_3604 | -
MNXR4464_i: Phosphoenolpyruvate:3-phosphoshikimate 5-O-(1-carboxyvinyl)-transferase | 3-phosphoshikimate + phosphoenolpyruvate <-> 5-O-(1-carboxylatovinyl)-3-phosphonatoshikimate + phosphate | intracellular | 2.5.1.19 | NJ7G_3186 | -
MNXR32743_i: Chorismate pyruvate-lyase (amino-accepting) | H(+) + anthranilate + pyruvate + L-glutamate <-> chorismate(2-) + L-glutamine zwitterion | intracellular | 4.1.3.27 | NJ7G_1565 or NJ7G_1566 or NJ7G_4083 or NJ7G_4084 | -
MNXR1159_i: Chorismate pyruvatemutase | chorismate(2-) <-> prephenate | intracellular | 5.4.99.5 | NJ7G_1532 | -
MNXR10200_i: L-Phenylalanine:oxygen oxidoreductase (deaminating) | H2O + dioxygen + L-phenylalanine <-> NH4(+) + keto-phenylpyruvate + hydrogen peroxide | intracellular | 1.4.3.2 | NJ7G_0770 or NJ7G_1211 or NJ7G_3742 | -
MNXR14134_i: L-Tyrosine:oxygen oxidoreductase (deaminating) | H(+) + H2O + dioxygen + L-tyrosine zwitterion <-> H(+) + NH4(+) + 3-(4-hydroxyphenyl)pyruvate + hydrogen peroxide | intracellular | 1.4.3.2 | NJ7G_0770 or NJ7G_1211 or NJ7G_3742 | -
MNXR18726_i: L-tyrosine:pyruvate aminotransferase | pyruvate + L-tyrosine zwitterion <-> 3-(4-hydroxyphenyl)pyruvate + L-alanine zwitterion | intracellular | 2.6.1.58 | NJ7G_0770 or NJ7G_1211 or NJ7G_3742 | -
MNXR8072_i: L-phenylalanine:pyruvate aminotransferase | pyruvate + L-phenylalanine <-> keto-phenylpyruvate + L-alanine zwitterion | intracellular | 2.6.1.58 | NJ7G_0770 or NJ7G_1211 or NJ7G_3742 | -
MNXR32168_i: L-Phenylalanine:2-oxoglutarate aminotransferase | 2-oxoglutarate + L-phenylalanine <-> keto-phenylpyruvate + L-glutamate | intracellular | 2.6.1.1, 2.6.1.24, 2.6.1.42, 2.6.1.5, 2.6.1.57, 2.6.1.58, 2.6.1.60, 2.6.1.7, 2.6.1.9 | NJ7G_0770 or NJ7G_1211 or NJ7G_3742 | -
MNXR5140_i: L-serine hydro-lyase (adding indole; L-tryptophan-forming) | H2O + L-tryptophan zwitterion <-> indole + L-serine | intracellular | 4.2.1.122, 4.2.1.20 | NJ7G_2589 or NJ7G_4132 or NJ7G_4133 | -
MNXR55047_i: N-(5-Phospho-D-ribosyl)anthranilate:pyrophosphate phosphoribosyl-transferase | anthranilate + 5-phosphoribosyl diphosphate <-> diphosphate(3-) + N-(5-phosphonato-beta-D-ribosyl)anthranilate | intracellular | 2.4.2.18 | NJ7G_0151 or NJ7G_1563 | -
MNXR4422_i: N-(5-Phospho-beta-D-ribosyl)anthranilate ketol-isomerase | N-(5-phosphonato-beta-D-ribosyl)anthranilate <-> 1-(2-carboxylatophenylamino)-1-deoxy-D-ribulose 5-phosphate(3-) | intracellular | 5.3.1.24 | NJ7G_1564 | -

Genes: NJ7G_2589, NJ7G_4132, NJ7G_4133, NJ7G_1211, NJ7G_3742, NJ7G_0770, NJ7G_3604, NJ7G_4131, NJ7G_1564, NJ7G_0151, NJ7G_1563, NJ7G_1565, NJ7G_1566, NJ7G_4083, NJ7G_4084, NJ7G_1532, NJ7G_0071, NJ7G_3764, NJ7G_3186, NJ7G_1533, NJ7G_4081, NJ7G_4144, NJ7G_4142